Methylglyoxal degradation in Strigops habroptila

Class: Secondary metabolite metabolism. Proteins placed by automatic annotation (unreviewed entries).

Sub-pathway: (R)-lactate from methylglyoxal
Step 1 of 2: lactoylglutathione lyase (EC 4.4.1.5). Genes: GLO1 (A0A672UT06)
  (R)-S-lactoylglutathione = methylglyoxal + glutathione [RHEA:19069]
